EMBL GEMs Alteromonas stellipolaris LMG 21861: Methylglyoxal Metabolism
Organism: Alteromonas stellipolaris LMG 21861
5 reactions and 11 genes.
The model file names no subsystems; reactions are grouped by the subsystem or pathway that their identifiers have in BiGG, VMH, KEGG or MetaCyc, so a group may be only a fragment of its pathway.

1. Methylglyoxal synthase (MGSA), EC 4.2.3.3
   Dihydroxyacetone phosphate -> Methylglyoxal + Phosphate  (cytosol)
   Genes: AVL56_RS06365 [WP_057792205_1] or AVL56_RS02115 [WP_057794324_1] (can also be spontaneous)

2. Aldose reductase (methylglyoxal) (ALR2), EC 1.1.1.-
   H+ + Methylglyoxal + Nicotinamide adenine dinucleotide phosphate - reduced -> Acetol + Nicotinamide adenine dinucleotide phosphate  (cytosol)
   Genes: WP_057789240.1 or WP_057790077.1 or WP_057792778.1

3. L-Lactaldehyde:NADP+ 1-oxidoreductase (LALDO3), EC 1.2.1.49
   H+ + Methylglyoxal + Nicotinamide adenine dinucleotide phosphate - reduced -> L-Lactaldehyde + Nicotinamide adenine dinucleotide phosphate  (cytosol)
   Genes: WP_057795520.1

4. Lactoylglutathione lyase (LGTHL), EC 4.4.1.5
   Reduced glutathione + Methylglyoxal -> (R)-S-Lactoylglutathione  (cytosol)
   Genes: gloA [WP_057790320_1] or WP_057793110.1 or WP_057795644.1

5. Hydroxyacylglutathione hydrolase (GLYOX), EC 3.1.2.6
   H2O + (R)-S-Lactoylglutathione -> Reduced glutathione + H+ + D-Lactate  (cytosol)
   Genes: WP_057789324.1 or WP_057791030.1

Genes: WP_057789240.1, WP_057790077.1, WP_057792778.1, WP_057789324.1, WP_057791030.1, WP_057795520.1, gloA, WP_057793110.1, WP_057795644.1, AVL56_RS06365, AVL56_RS02115